One subsystem of AGORA2 Paraclostridium bifermentans MGYG HGUT 00024, a genome-scale metabolic model of Paraclostridium bifermentans MGYG HGUT 00024, version 2.01: 11 reactions and 10 genes.
Reactions are grouped by the subsystem they have in other AGORA2 strains.

- N6-(1,2-Dicarboxyethyl)-AMP ⇌ AMP + Fumarate in the cytoplasm. adenylsuccinate lyase (EC 4.3.2.2), encoded by Paraclostridium_bifermentans_MGYG_HGUT_00024__.RAST.CDS.1825.
- (S)-2-[5-Amino-1-(5-phospho-D-ribosyl)imidazole-4-carboxamido]succinate ⇌ 5-Amino-1-(5-Phospho-D-ribosyl)imidazole-4-carboxamide + Fumarate in the cytoplasm. adenylosuccinate lyase (EC 4.3.2.2), encoded by Paraclostridium_bifermentans_MGYG_HGUT_00024__.RAST.CDS.1825.
- 10-Formyltetrahydrofolate + 5-Amino-1-(5-Phospho-D-ribosyl)imidazole-4-carboxamide ⇌ 5-Formamido-1-(5-phospho-D-ribosyl)imidazole-4-carboxamide + 5,6,7,8-Tetrahydrofolate in the cytoplasm. Phosphoribosylaminoimidazolecarboxamide Formyltransferase (EC 2.1.2.3), encoded by Paraclostridium_bifermentans_MGYG_HGUT_00024__.RAST.CDS.2428 and Paraclostridium_bifermentans_MGYG_HGUT_00024__.RAST.CDS.2428.
- H2O + IMP ⇌ 5-Formamido-1-(5-phospho-D-ribosyl)imidazole-4-carboxamide in the cytoplasm. IMP Cyclohydrolase (EC 2.1.2.3, 3.5.4.10), encoded by Paraclostridium_bifermentans_MGYG_HGUT_00024__.RAST.CDS.2428 and Paraclostridium_bifermentans_MGYG_HGUT_00024__.RAST.CDS.2428.
- L-glutamine + H2O + 5-Phospho-alpha-D-ribose 1-diphosphate → L-glutamate + Diphosphate + 5-Phospho-beta-D-ribosylamine in the cytoplasm. Glutamine Phosphoribosyldiphosphate Amidotransferase (EC 2.4.2.14), encoded by Paraclostridium_bifermentans_MGYG_HGUT_00024__.RAST.CDS.834 or Paraclostridium_bifermentans_MGYG_HGUT_00024__.RAST.CDS.2425.
- ATP + Glycine + 5-Phospho-beta-D-ribosylamine → ADP + N1-(5-Phospho-D-ribosyl)glycinamide + H+ + phosphate in the cytoplasm. phosphoribosylglycinamide synthetase (EC 6.3.4.13), encoded by Paraclostridium_bifermentans_MGYG_HGUT_00024__.RAST.CDS.2429.
- 10-Formyltetrahydrofolate + N1-(5-Phospho-D-ribosyl)glycinamide → N2-Formyl-N1-(5-phospho-D-ribosyl)glycinamide + H+ + 5,6,7,8-Tetrahydrofolate in the cytoplasm. phosphoribosylglycinamide formyltransferase, irreversible (EC 2.1.2.2), encoded by Paraclostridium_bifermentans_MGYG_HGUT_00024__.RAST.CDS.2427.
- ATP + N2-Formyl-N1-(5-phospho-D-ribosyl)glycinamide + L-glutamine + H2O → ADP + 2-(Formamido)-N1-(5-phospho-D-ribosyl)acetamidine + L-glutamate + H+ + phosphate in the cytoplasm. Phosphoribosylformylglycinamidine Synthase (EC 6.3.5.3), encoded by unknown gene and Paraclostridium_bifermentans_MGYG_HGUT_00024__.RAST.CDS.2430 and Paraclostridium_bifermentans_MGYG_HGUT_00024__.RAST.CDS.2430.
- ATP + 2-(Formamido)-N1-(5-phospho-D-ribosyl)acetamidine → ADP + 5-amino-1-(5-phospho-D-ribosyl)imidazole + 2 H+ + phosphate in the cytoplasm. phosphoribosylaminoimidazole synthase (EC 6.3.3.1), encoded by Paraclostridium_bifermentans_MGYG_HGUT_00024__.RAST.CDS.2426.
- 5-amino-1-(5-phospho-D-ribosyl)imidazole + ATP + Bicarbonate → 5-amino-1-(5-phospho-D-ribosyl)imidazole-4-carboxylate + ADP + H+ + phosphate in the cytoplasm. Phosphoribosylaminoimidazole carboxylase (EC 4.1.1.21), encoded by unknown gene and Paraclostridium_bifermentans_MGYG_HGUT_00024__.RAST.CDS.2423.
- 5-amino-1-(5-phospho-D-ribosyl)imidazole-4-carboxylate + L-aspartate + ATP → (S)-2-[5-Amino-1-(5-phospho-D-ribosyl)imidazole-4-carboxamido]succinate + ADP + H+ + phosphate in the cytoplasm. phosphoribosylaminoimidazolesuccinocarboxamide synthase (EC 6.3.2.6), encoded by Paraclostridium_bifermentans_MGYG_HGUT_00024__.RAST.CDS.2424.

Genes: Paraclostridium_bifermentans_MGYG_HGUT_00024__.RAST.CDS.1825, Paraclostridium_bifermentans_MGYG_HGUT_00024__.RAST.CDS.2428, Paraclostridium_bifermentans_MGYG_HGUT_00024__.RAST.CDS.2423, Paraclostridium_bifermentans_MGYG_HGUT_00024__.RAST.CDS.2427, Paraclostridium_bifermentans_MGYG_HGUT_00024__.RAST.CDS.834, Paraclostridium_bifermentans_MGYG_HGUT_00024__.RAST.CDS.2425, Paraclostridium_bifermentans_MGYG_HGUT_00024__.RAST.CDS.2429, Paraclostridium_bifermentans_MGYG_HGUT_00024__.RAST.CDS.2426, Paraclostridium_bifermentans_MGYG_HGUT_00024__.RAST.CDS.2424, Paraclostridium_bifermentans_MGYG_HGUT_00024__.RAST.CDS.2430

Subsystem: Purine synthesis